Organism: Macaca mulatta

Ligands in cell-cell communication lists:
- PTPRD: listed by ConnectomeDB2025; inferred from the human pair; PMID 23345436
- PTPRS: listed by ConnectomeDB2025; inferred from the human pair; PMID 23345436

Receptor: SLITRK3